Organism: Megasphaera geminata F0357. Proteins placed by automatic annotation (unreviewed entries).

Member: 3-deoxy-8-phosphooctulonate synthase (EC 2.5.1.55). Genes: kdsA (HMPREF0080_00401, G9YFI9)
  D-arabinose 5-phosphate + phosphoenolpyruvate + H2O = 3-deoxy-alpha-D-manno-2-octulosonate-8-phosphate + phosphate [RHEA:14053]

Pathway: lipopolysaccharide biosynthesis (bacterial outer membrane biogenesis) in Megasphaera geminata F0357.
